EMBL GEMs Planctopirus limnophila DSM 3776: Transport
Organism: Planctopirus limnophila DSM 3776
43 reactions and 29 genes.
The model file names no subsystems; reactions are grouped by the subsystem or pathway that their identifiers have in BiGG, VMH, KEGG or MetaCyc, so a group may be only a fragment of its pathway.

- H+ [extracellular space] + 2-Phosphoglycolate [extracellular space] <-> 2-Phosphoglycolate [cytosol] + H+ [cytosol]. 2 Phosphoglycolate transport inout via proton symport, no gene assigned.
- 4-Aminobenzoate [extracellular space] <-> 4-Aminobenzoate [cytosol]. 4 aminobenzoate extracellular to cytosol, no gene assigned.
- ATP [cytosol] + H2O [cytosol] + L-Alanine [extracellular space] -> ADP [cytosol] + L-Alanine [cytosol] + H+ [cytosol] + Phosphate [cytosol]. L-alanine transport via ABC system, encoded by WP_013110563.1 and WP_013110564.1 and WP_013110565.1 and WP_013110566.1 and WP_041403563.1.
- L-Arabinose [extracellular space] + H+ [extracellular space] <-> L-Arabinose [cytosol] + H+ [cytosol]. L-arabinose transport via proton symport, encoded by WP_013111574.1.
- L-Aspartate [extracellular space] + H+ [extracellular space] <-> L-Aspartate [cytosol] + H+ [cytosol]. L aspartate reversible transport via proton symport, encoded by WP_013110518.1.
- ATP [cytosol] + Cadmium [cytosol] + H2O [cytosol] -> ADP [cytosol] + H+ [cytosol] + Phosphate [cytosol] + Cadmium [extracellular space]. Cadmium transport out via ABC system (EC 3.6.3.46), encoded by WP_013109208.1.
- Cadmium [cytosol] + H+ [extracellular space] + Potassium [extracellular space] -> H+ [cytosol] + Potassium [cytosol] + Cadmium [extracellular space]. Cadminum transport out via antiport, encoded by WP_081440276.1.
- ATP [cytosol] + H2O [cytosol] + Choline sulfate [extracellular space] -> ADP [cytosol] + H+ [cytosol] + Phosphate [cytosol] + Choline sulfate [cytosol]. Choline sulfate transport in via ABC system, no gene assigned.
- Citrate [extracellular space] + H+ [extracellular space] + Nickel [extracellular space] -> Citrate [cytosol] + H+ [cytosol] + Nickel [cytosol]. Citrate transport in via Ni complex, no gene assigned.
- H+ [extracellular space] + Chromate [cytosol] -> H+ [cytosol] + Chromate [extracellular space]. Chromate transport out via proton antiport, no gene assigned.
- ATP [cytosol] + Cu2+ [cytosol] + H2O [cytosol] -> ADP [cytosol] + H+ [cytosol] + Phosphate [cytosol] + Cu2+ [extracellular space]. Copper export via ATPase (EC 3.6.3.4), encoded by WP_013108371.1 or WP_013109208.1.
- Dodecanoate (n-C12:0) [periplasm] + H+ [periplasm] -> Dodecanoate (n-C12:0) [cytosol] + H+ [cytosol]. Dodecanoate transport via proton symport, no gene assigned.
- Ethanolamine [extracellular space] + H+ [extracellular space] -> Ethanolamine [cytosol] + H+ [cytosol]. Ethanolamine transport inout via proton symport, encoded by WP_013110043.1.
- ATP [cytosol] + H2O [cytosol] + Fe2+ [extracellular space] -> ADP [cytosol] + Fe2+ [cytosol] + H+ [cytosol] + Phosphate [cytosol]. Iron (II) transport via ABC system, encoded by WP_013110149.1 or WP_013110952.1 or (WP_013110951.1 and WP_013110952.1).
- H+ [extracellular space] + D Galactarate [extracellular space] -> H+ [cytosol] + D Galactarate [cytosol]. Galactarate transport in via proton symport, no gene assigned.
- ATP [cytosol] + H2O [cytosol] + Beta-1,3/1,4-glucan (Barley, n=6, Glc beta1->3,4 Glc) [extracellular space] -> ADP [cytosol] + H+ [cytosol] + Phosphate [cytosol] + Beta-1,3/1,4-glucan (Barley, n=6, Glc beta1->3,4 Glc) [cytosol]. Glucan transport via ATP transporter, no gene assigned.
- ATP [cytosol] + H2O [cytosol] + Beta-1,3/1,4-glucan (Barley, n=4, Glc beta1->3,4 Glc) [extracellular space] -> ADP [cytosol] + H+ [cytosol] + Phosphate [cytosol] + Beta-1,3/1,4-glucan (Barley, n=4, Glc beta1->3,4 Glc) [cytosol]. Glucan transport via ATP transporter, no gene assigned.
- L-Glutamate [extracellular space] + H+ [extracellular space] <-> L-Glutamate [cytosol] + H+ [cytosol]. L glutamate transport via proton symport  reversible, encoded by WP_013110518.1.
- L-Glutamate [extracellular space] + Sodium [extracellular space] -> L-Glutamate [cytosol] + Sodium [cytosol]. Na+/glutamate symport, encoded by WP_013110518.1.
- Glycine betaine [extracellular space] + H+ [extracellular space] <-> Glycine betaine [cytosol] + H+ [cytosol]. Glycine betaine transport via proton symport, reversible, no gene assigned.
- H+ [periplasm] + Hexadecanoate (n-C16:0) [periplasm] -> H+ [cytosol] + Hexadecanoate (n-C16:0) [cytosol]. Hexadecanoate transport via proton symport, encoded by WP_013110847.1.
- ATP [cytosol] + H2O [cytosol] + Hexanesulfonate [extracellular space] -> ADP [cytosol] + H+ [cytosol] + Phosphate [cytosol] + Hexanesulfonate [cytosol]. Hexanesulfonate transport via ABC system, no gene assigned.
- Indole 3 acetaldehyde [cytosol] <-> Indole 3 acetaldehyde [extracellular space]. Indoleacetaldehyde transport  extracellular, no gene assigned.
- ATP [cytosol] + H2O [cytosol] + L-Isoleucine [extracellular space] -> ADP [cytosol] + H+ [cytosol] + L-Isoleucine [cytosol] + Phosphate [cytosol]. L-isoleucine transport via ABC system, encoded by WP_013110563.1 and WP_013110564.1 and WP_013110565.1 and WP_013110566.1 and WP_041403563.1.
- ATP [cytosol] + H2O [cytosol] + L-Leucine [extracellular space] -> ADP [cytosol] + H+ [cytosol] + L-Leucine [cytosol] + Phosphate [cytosol]. L-leucine transport via ABC system, encoded by WP_013110563.1 and WP_013110564.1 and WP_013110565.1 and WP_013110566.1 and WP_041403563.1.
- ATP [cytosol] + H2O [cytosol] + Maltohexaose [extracellular space] -> ADP [cytosol] + H+ [cytosol] + Maltohexaose [cytosol] + Phosphate [cytosol]. Maltohexaose transport via ABC system, no gene assigned.
- Phosphoenolpyruvate [cytosol] + D-Mannose [extracellular space] -> D-Mannose 6-phosphate [cytosol] + Pyruvate [cytosol]. D-mannose transport via PEP:Pyr PTS, encoded by WP_013109456.1.
- Magnesium [extracellular space] -> Magnesium [cytosol]. Magnesium transport in/out via permease (no H+), encoded by WP_013111132.1 or WP_013112430.1.
- ATP [cytosol] + H2O [cytosol] + Mn2+ [extracellular space] -> ADP [cytosol] + H+ [cytosol] + Mn2+ [cytosol] + Phosphate [cytosol]. Manganese transport via ABC system (EC 3.6.3.35), encoded by WP_013110253.1 and WP_013110255.1 and WP_013110256.1 and WP_052301552.1.
- H+ [periplasm] + Ammonium [periplasm] -> H+ [cytosol] + Ammonium [cytosol]. Ammonia ireversible transport (periplasm), encoded by WP_013108956.1 or WP_013109794.1.
- H+ [periplasm] + Octadecanoate (n-C18:0) [periplasm] -> H+ [cytosol] + Octadecanoate (n-C18:0) [cytosol]. Octadecanoate transport via proton symport, no gene assigned.
- H+ [periplasm] + Octadecenoate (n-C18:1) [periplasm] -> H+ [cytosol] + Octadecenoate (n-C18:1) [cytosol]. Octadecenoate transport via proton symport, no gene assigned.
- Phthiocerol dimycocerosate A (Mtb) [cytosol] -> Phthiocerol dimycocerosate A (Mtb) [extracellular space]. Pdima translocase, no gene assigned.
- ATP [cytosol] + H2O [cytosol] + Phosphate [extracellular space] -> ADP [cytosol] + H+ [cytosol] + 2 Phosphate [cytosol]. Phosphate transport via ABC system (EC 3.6.3.27), encoded by WP_013109751.1.
- Quinate [extracellular space] <-> Quinate [periplasm]. QUINtex, encoded by WP_013112344.1.
- H+ [extracellular space] + Shikimate [extracellular space] <-> H+ [cytosol] + Shikimate [cytosol]. SKMt2, no gene assigned.
- H+ [periplasm] + Tetradecanoate (n-C14:0) [periplasm] -> H+ [cytosol] + Tetradecanoate (n-C14:0) [cytosol]. Tetradecanoate transport via proton symport, no gene assigned.
- ATP [cytosol] + H2O [cytosol] + L-Valine [extracellular space] -> ADP [cytosol] + H+ [cytosol] + Phosphate [cytosol] + L-Valine [cytosol]. L-valine transport via ABC system, encoded by WP_013110563.1 and WP_013110564.1 and WP_013110565.1 and WP_013110566.1 and WP_041403563.1.
- ATP [cytosol] + H2O [cytosol] + D-Xylose [extracellular space] -> ADP [cytosol] + H+ [cytosol] + Phosphate [cytosol] + D-Xylose [cytosol]. D-xylose transport via ABC system, encoded by WP_013109054.1 and WP_013109055.1 and WP_013109056.1.
- H+ [extracellular space] + D-Xylose [extracellular space] -> H+ [cytosol] + D-Xylose [cytosol]. D-xylose transport in via proton symport, encoded by WP_013111574.1.
- Zinc [cytosol] + H+ [extracellular space] + Potassium [extracellular space] -> H+ [cytosol] + Potassium [cytosol] + Zinc [extracellular space]. Zinc transport out via antiport, encoded by WP_081440276.1.
- ATP [cytosol] + H2O [cytosol] + Co2+ [extracellular space] -> ADP [cytosol] + Co2+ [cytosol] + H+ [cytosol] + Phosphate [cytosol]. Cobalt transport via ABC system, no gene assigned.
- Co2+ [cytosol] <-> Co2+ [extracellular space]. Cobalt (Co+2) transport via diffusion (extracellular to cytoplasm), no gene assigned.